Molybdopterin biosynthesis in Nocardioides luteus

Class: Cofactor biosynthesis. Proteins placed by automatic annotation (unreviewed entries).

Member: molybdopterin molybdotransferase (EC 2.10.1.1). Genes: UG56_019935 (A0A1J4N0I9)
  adenylyl-molybdopterin + molybdate = Mo-molybdopterin + AMP + H(+) [RHEA:35047]
Member: GTP 3',8-cyclase (EC 4.1.99.22). Genes: moaA (UG56_016140, A0A1J4N581)
  GTP + AH2 + S-adenosyl-L-methionine = (8S)-3',8-cyclo-7,8-dihydroguanosine 5'-triphosphate + 5'-deoxyadenosine + L-methionine + A + H(+) [RHEA:49576]
Member: cyclic pyranopterin monophosphate synthase (EC 4.6.1.17). Genes: moaC (UG56_019940, A0A1J4N0I4)
  (8S)-3',8-cyclo-7,8-dihydroguanosine 5'-triphosphate = cyclic pyranopterin phosphate + diphosphate [RHEA:49580]
Other members. Genes: UG56_019945 (A0A1J4N0A2)
